Cellular respiration > oxidative phosphorylation > cytochrome c reductase complex > component QCR7
Saccharum spontaneum, MapMan bin assignment (PLAZA 5.0)

Identifier: 2.4.3.6
Parent bin: Cellular respiration > oxidative phosphorylation > cytochrome c reductase complex

Genes assigned to this bin (7):
Sspon.01G0030710-3P, Sspon.01G0030710-1P, Sspon.01G0030710-2P, Sspon.01G0030710-2B, Sspon.01G0030710-1A, Sspon.01G0030710-3C, Sspon.01G0030710-4D
